EMBL GEMs Intrasporangium oryzae NRRL B 24470: Butanoate metabolism
Organism: Intrasporangium oryzae NRRL B 24470
3 reactions and 2 genes.
The model file names no subsystems; reactions are grouped by the subsystem or pathway that their identifiers have in BiGG, VMH, KEGG or MetaCyc, so a group may be only a fragment of its pathway.

1. Acetoin dehydrogenase, EC 1.1.1.303
   NAD+ + R Acetoin -> H+ + NADH + Diacetyl  (cytosol)
   Genes: WP_034807969.1

2. Acetoin dehydrogenase
   NADP+ + R Acetoin -> H+ + NADPH + Diacetyl  (cytosol)
   Genes: WP_034807969.1

3. HCO3 equilibration reaction, EC 4.2.1.1
   CO2 + H2O <-> H+ + Bicarbonate  (cytosol)
   Genes: WP_034801629.1 (can also be spontaneous)